Carbohydrate metabolism > nucleotide sugar biosynthesis > GDP-D-mannose biosynthesis
Magnolia biondii, MapMan bin assignment (PLAZA 5.0)

Identifier: 3.13.1
Parent bin: Carbohydrate metabolism > nucleotide sugar biosynthesis
Child terms with annotated genes: Carbohydrate metabolism > nucleotide sugar biosynthesis > GDP-D-mannose biosynthesis > GDP-D-mannose pyrophosphorylase (VTC1) (3); Carbohydrate metabolism > nucleotide sugar biosynthesis > GDP-D-mannose biosynthesis > GDP-D-mannose pyrophosphohydrolase (NUDT9) (1)

Carbohydrate metabolism > nucleotide sugar biosynthesis > GDP-D-mannose biosynthesis > GDP-D-mannose pyrophosphorylase (VTC1) (3):
MBI05_g35173_MAGBIO, MBI14_g09016_MAGBIO, MBI05_g02641_MAGBIO

Carbohydrate metabolism > nucleotide sugar biosynthesis > GDP-D-mannose biosynthesis > GDP-D-mannose pyrophosphohydrolase (NUDT9) (1):
MBI14_g35939_MAGBIO
